One subsystem of AGORA2 Shewanella halifaxensis HAW EB4, a genome-scale metabolic model of Shewanella halifaxensis HAW EB4, version 2.01: 21 reactions and 20 genes.

- Flavin adenine dinucleotide reduced + Ubiquinone-8 <=> Flavin adenine dinucleotide oxidized + Ubiquinol-8 in the cytosol. succinate dehyrdogenase (EC 1.3.99.1), encoded by ((Shewanella_halifaxensis_HAW_EB4__.RAST.CDS.4166 or Shewanella_halifaxensis_HAW_EB4__.RAST.CDS.2663) and (Shewanella_halifaxensis_HAW_EB4__.RAST.CDS.4165 or Shewanella_halifaxensis_HAW_EB4__.RAST.CDS.2662)) or Shewanella_halifaxensis_HAW_EB4__.RAST.CDS.2665 or Shewanella_halifaxensis_HAW_EB4__.RAST.CDS.2664. MetaNetX MNXR84240.
- 3-Carboxy-1-hydroxypropyl-ThPP + lipoamide <=> S-Succinyldihydrolipoamide + Thiamine diphosphate in the cytosol. 3-Carboxy-1-hydroxypropyl-ThPP:lipoamide (EC 1.2.4.2), encoded by Shewanella_halifaxensis_HAW_EB4__.RAST.CDS.2661. MetaNetX MNXR79613.
- 2-Oxoglutarate + proton + Thiamine diphosphate => 3-Carboxy-1-hydroxypropyl-ThPP + Carbon dioxide in the cytosol. 2-oxoglutarate dehydrogenase (EC 1.2.4.2), encoded by Shewanella_halifaxensis_HAW_EB4__.RAST.CDS.2661. MetaNetX MNXR70375.
- Citrate <=> cis-Aconitate + Water in the cytosol. aconitase (half-reaction A, Citrate hydro-lyase) (EC 4.2.1.3), encoded by Shewanella_halifaxensis_HAW_EB4__.RAST.CDS.518 or (unknown gene and Shewanella_halifaxensis_HAW_EB4__.RAST.CDS.518). MetaNetX MNXR443.
- cis-Aconitate + Water <=> Isocitrate in the cytosol. aconitase (half-reaction B, Isocitrate hydro-lyase) (EC 4.2.1.3), encoded by Shewanella_halifaxensis_HAW_EB4__.RAST.CDS.518 or (unknown gene and Shewanella_halifaxensis_HAW_EB4__.RAST.CDS.518). MetaNetX MNXR30609.
- Isocitrate + Nicotinamide adenine dinucleotide => 2-Oxoglutarate + Carbon dioxide + Nicotinamide adenine dinucleotide - reduced in the cytosol. isocitrate dehydrogenase NAD irreversible, encoded by Shewanella_halifaxensis_HAW_EB4__.RAST.CDS.3282.
- Isocitrate + Nicotinamide adenine dinucleotide phosphate => 2-Oxoglutarate + Carbon dioxide + Nicotinamide adenine dinucleotide phosphate - reduced in the cytosol. Isocitrate Dehydrogenase (NADP) (EC 1.1.1.42), no gene assigned.
- Isocitrate => glyoxylate + Succinate in the cytosol. Isocitrate lyase (EC 4.1.3.1), encoded by Shewanella_halifaxensis_HAW_EB4__.RAST.CDS.2411. MetaNetX MNXR31733.
- Flavin adenine dinucleotide oxidized + Succinate <=> Flavin adenine dinucleotide reduced + Fumarate in the cytosol. succinate dehydrogenase (EC 1.3.5.2), encoded by Shewanella_halifaxensis_HAW_EB4__.RAST.CDS.2665 or Shewanella_halifaxensis_HAW_EB4__.RAST.CDS.2664 or (unknown gene and (Shewanella_halifaxensis_HAW_EB4__.RAST.CDS.4165 or Shewanella_halifaxensis_HAW_EB4__.RAST.CDS.2662) and (Shewanella_halifaxensis_HAW_EB4__.RAST.CDS.4166 or Shewanella_halifaxensis_HAW_EB4__.RAST.CDS.2663)) or (Shewanella_halifaxensis_HAW_EB4__.RAST.CDS.837 or Shewanella_halifaxensis_HAW_EB4__.RAST.CDS.3042). MetaNetX MNXR82874.
- Fumarate + Menaquinol 8 => Menaquinone 8 + Succinate in the cytosol. fumarate reductase (EC 1.3.99.1), encoded by (Shewanella_halifaxensis_HAW_EB4__.RAST.CDS.4166 or Shewanella_halifaxensis_HAW_EB4__.RAST.CDS.2663) or ((Shewanella_halifaxensis_HAW_EB4__.RAST.CDS.837 or Shewanella_halifaxensis_HAW_EB4__.RAST.CDS.3042) and unknown gene and Shewanella_halifaxensis_HAW_EB4__.RAST.CDS.2664 and unknown gene and Shewanella_halifaxensis_HAW_EB4__.RAST.CDS.2665 and unknown gene) or ((Shewanella_halifaxensis_HAW_EB4__.RAST.CDS.2663 or Shewanella_halifaxensis_HAW_EB4__.RAST.CDS.4166) and (Shewanella_halifaxensis_HAW_EB4__.RAST.CDS.4165 or Shewanella_halifaxensis_HAW_EB4__.RAST.CDS.2662)). MetaNetX MNXR26704.
- Ubiquinone-8 + Succinate => Fumarate + Ubiquinol-8 in the cytosol. succinate dehydrogenase (irreversible) (EC 1.3.5.2), encoded by (Shewanella_halifaxensis_HAW_EB4__.RAST.CDS.2663 or Shewanella_halifaxensis_HAW_EB4__.RAST.CDS.4166) or (Shewanella_halifaxensis_HAW_EB4__.RAST.CDS.2664 and unknown gene and (Shewanella_halifaxensis_HAW_EB4__.RAST.CDS.3042 or Shewanella_halifaxensis_HAW_EB4__.RAST.CDS.837) and unknown genes and Shewanella_halifaxensis_HAW_EB4__.RAST.CDS.2665) or ((Shewanella_halifaxensis_HAW_EB4__.RAST.CDS.2662 or Shewanella_halifaxensis_HAW_EB4__.RAST.CDS.4165) and (Shewanella_halifaxensis_HAW_EB4__.RAST.CDS.4166 or Shewanella_halifaxensis_HAW_EB4__.RAST.CDS.2663)). MetaNetX MNXR69008.
- 2-Demethylmenaquinol 8 + Fumarate => 2-Demethylmenaquinone 8 + Succinate in the cytosol. fumarate reductase (EC 1.3.99.1), encoded by (Shewanella_halifaxensis_HAW_EB4__.RAST.CDS.4166 or Shewanella_halifaxensis_HAW_EB4__.RAST.CDS.2663) or ((Shewanella_halifaxensis_HAW_EB4__.RAST.CDS.837 or Shewanella_halifaxensis_HAW_EB4__.RAST.CDS.3042) and unknown gene and Shewanella_halifaxensis_HAW_EB4__.RAST.CDS.2664 and unknown gene and Shewanella_halifaxensis_HAW_EB4__.RAST.CDS.2665 and unknown gene) or ((Shewanella_halifaxensis_HAW_EB4__.RAST.CDS.2662 or Shewanella_halifaxensis_HAW_EB4__.RAST.CDS.4165) and (Shewanella_halifaxensis_HAW_EB4__.RAST.CDS.2663 or Shewanella_halifaxensis_HAW_EB4__.RAST.CDS.4166)). MetaNetX MNXR69006.
- ATP + Coenzyme A + Succinate <=> ADP + hydrogenphosphate + Succinyl-CoA in the cytosol. succinyl-CoA synthetase (ADP-forming) (EC 6.2.1.5), encoded by Shewanella_halifaxensis_HAW_EB4__.RAST.CDS.2659 and Shewanella_halifaxensis_HAW_EB4__.RAST.CDS.2658. MetaNetX MNXR4958.
- dihydrolipoamide + Succinyl-CoA => S-Succinyldihydrolipoamide + Coenzyme A in the cytosol. succinyl-CoA:enzyme N6-(dihydrolipoyl)lysine S-succinyltransferase, irreversible, encoded by Shewanella_halifaxensis_HAW_EB4__.RAST.CDS.2660.
- Fumarate + Ubiquinol-8 => Ubiquinone-8 + Succinate in the cytosol. fumarate reductase (EC 1.3.99.1), no gene assigned.
- Fumarate + Water <=> L-malate in the cytosol. Fumarase (EC 4.2.1.2), encoded by Shewanella_halifaxensis_HAW_EB4__.RAST.CDS.2414. Rhea 12463; KEGG R01082; MetaNetX MNXR99705.
- L-malate + Nicotinamide adenine dinucleotide <=> proton + Nicotinamide adenine dinucleotide - reduced + Oxaloacetate in the cytosol. Malate Dehydrogenase (EC 1.1.1.299, 1.1.1.37), encoded by Shewanella_halifaxensis_HAW_EB4__.RAST.CDS.976. Rhea 21435; KEGG R00342; MetaNetX MNXR101439.
- Acetyl-CoA + Water + Oxaloacetate => Citrate + Coenzyme A + proton in the cytosol. citrate synthase (EC 2.3.3.1, 2.3.3.16, 2.3.3.3), no gene assigned.
- Citrate + Coenzyme A + proton <=> Acetyl-CoA + Water + Oxaloacetate in the cytosol. Oxaloacetate synthase, reversible (EC 2.3.3.1, 2.3.3.3, 4.1.3.7), encoded by Shewanella_halifaxensis_HAW_EB4__.RAST.CDS.2666. MetaNetX MNXR1298.
- ATP + Oxaloacetate => ADP + Carbon dioxide + Phosphoenolpyruvate in the cytosol. phosphoenolpyruvate carboxykinase (EC 4.1.1.49), encoded by Shewanella_halifaxensis_HAW_EB4__.RAST.CDS.4459.
- L-malate + Nicotinamide adenine dinucleotide => Carbon dioxide + Nicotinamide adenine dinucleotide - reduced + Pyruvate in the cytosol. malic enzyme (NAD) (EC 1.1.1.38), encoded by Shewanella_halifaxensis_HAW_EB4__.RAST.CDS.3491. MetaNetX MNXR3470.

Subsystem: Citric acid cycle